Organism: [Clostridium] symbiosum WAL-14163. Proteins placed by automatic annotation (unreviewed entries).

Sub-pathway: iminoaspartate from L-aspartate (oxidase route)
Step 1 of 1: L-aspartate oxidase (EC 1.4.3.16). Genes: HMPREF9474_02847 (E7GPI3)
  L-aspartate + O2 = iminosuccinate + H2O2 [RHEA:25876]

Sub-pathway: nicotinate D-ribonucleotide from nicotinate
Step 1 of 1: nicotinate phosphoribosyltransferase (EC 6.3.4.21). Genes: HMPREF9474_04184 (E7GTD9)
  5-phospho-alpha-D-ribose 1-diphosphate + nicotinate + ATP + H2O = nicotinate beta-D-ribonucleotide + ADP + phosphate + diphosphate [RHEA:36163]

Sub-pathway: nicotinate D-ribonucleotide from quinolinate
Step 1 of 1: nicotinate-nucleotide diphosphorylase (carboxylating) (EC 2.4.2.19). Genes: HMPREF9474_02848 (E7GPI4)
  nicotinate beta-D-ribonucleotide + CO2 + diphosphate = quinolinate + 5-phospho-alpha-D-ribose 1-diphosphate + 2 H(+) [RHEA:12733]

Sub-pathway: deamido-NAD(+) from nicotinate D-ribonucleotide
Step 1 of 1: nicotinate-nucleotide adenylyltransferase (EC 2.7.7.18). Genes: nadD (HMPREF9474_03961, E7GSR6)
  nicotinate beta-D-ribonucleotide + ATP + H(+) = deamido-NAD(+) + diphosphate [RHEA:22860]

Sub-pathway: NAD(+) from deamido-NAD(+) (L-Gln route)
Step 1 of 1: NAD(+) synthase (glutamine-hydrolyzing) (EC 6.3.5.1). Genes: nadE (HMPREF9474_01988, E7GM43)
  deamido-NAD(+) + L-glutamine + ATP + H2O = L-glutamate + AMP + diphosphate + NAD(+) + H(+) [RHEA:24384]

Not placed at a step:
Other members. Genes: HMPREF9474_02846 (E7GPI2)

Pathway: NAD(+) biosynthesis (cofactor biosynthesis) in [Clostridium] symbiosum WAL-14163.
